Organism: Polynucleobacter wuianus. Proteins placed by automatic annotation (unreviewed entries).

Sub-pathway: CDP-diacylglycerol from sn-glycerol 3-phosphate
Step 3 of 3: phosphatidate cytidylyltransferase (EC 2.7.7.41). Genes: A8O14_02830 (A0A191UDM6)
  a 1,2-diacyl-sn-glycero-3-phosphate + CTP + H(+) = a CDP-1,2-diacyl-sn-glycerol + diphosphate [RHEA:16229]

Pathway: CDP-diacylglycerol biosynthesis (phospholipid metabolism) in Polynucleobacter wuianus.
